A KEGG organism pathway
Organism: Xanthomonas translucens pv. undulosa (Prokaryotes > Bacteria > other Gammaproteobacteria > Xanthomonas)
Genes are placed on KEGG's reference pathway by orthology. The organism may not use every step.

[Reaction sequence 1]
(1) L-Aspartate => 4-Phospho-L-aspartate. ATP + L-Aspartate <=> ADP + 4-Phospho-L-aspartate (R00480, EC 2.7.2.4). Catalysed by bifunctional aspartokinase / homoserine dehydrogenase 1: FD63_07735; bifunctional diaminopimelate decarboxylase / aspartate kinase: FD63_12895.
(2) 4-Phospho-L-aspartate => L-Aspartate 4-semialdehyde. L-Aspartate 4-semialdehyde + Orthophosphate + NADP+ <=> 4-Phospho-L-aspartate + NADPH + H+ (R02291, EC 1.2.1.11). Catalysed by aspartate-semialdehyde dehydrogenase: FD63_06825.
(3) L-Aspartate 4-semialdehyde <=> L-Homoserine. L-Homoserine + NAD+ <=> L-Aspartate 4-semialdehyde + NADH + H+ (R01773, EC 1.1.1.3). Catalysed by homoserine dehydrogenase: FD63_13405; bifunctional aspartokinase / homoserine dehydrogenase 1: FD63_07735. Alternatively: L-Homoserine + NADP+ <=> L-Aspartate 4-semialdehyde + NADPH + H+ (R01775, EC 1.1.1.3). Catalysed by homoserine dehydrogenase: FD63_13405; bifunctional aspartokinase / homoserine dehydrogenase 1: FD63_07735.
(4) L-Homoserine => O-Phospho-L-homoserine. ATP + L-Homoserine <=> ADP + O-Phospho-L-homoserine (R01771, EC 2.7.1.39). Catalysed by homoserine kinase: FD63_07740.
(5) O-Phospho-L-homoserine => L-Threonine. O-Phospho-L-homoserine + H2O <=> L-Threonine + Orthophosphate (R01466, EC 4.2.3.1). Catalysed by threonine synthase: FD63_07755.

[Reaction sequence 2]
(1) Glycine + Lipoylprotein <=> [Protein]-S8-aminomethyldihydrolipoyllysine + CO2 (R03425, EC 1.4.4.2). Catalysed by glycine cleavage system P protein (glycine dehydrogenase): FD63_04850.
(2) [Protein]-S8-aminomethyldihydrolipoyllysine + Tetrahydrofolate <=> Dihydrolipoylprotein + 5,10-Methylenetetrahydrofolate + Ammonia (R04125, EC 2.1.2.10). Catalysed by glycine cleavage system T protein (aminomethyltransferase): gcvT (FD63_13595).
(3) Dihydrolipoylprotein => Lipoylprotein. Dihydrolipoylprotein + NAD+ <=> Lipoylprotein + NADH + H+ (R03815, EC 1.8.1.4). Catalysed by dihydrolipoyl dehydrogenase: FD63_08590, FD63_16940.
(4) From the substrate of step 2: Glycine + Tetrahydrofolate => Ammonia + 5,10-Methylenetetrahydrofolate. Glycine + Tetrahydrofolate + NAD+ <=> 5,10-Methylenetetrahydrofolate + Ammonia + CO2 + NADH + H+ (R01221, EC 1.4.1.27). Catalysed by glycine cleavage system P protein (glycine dehydrogenase): FD63_04850; dihydrolipoyl dehydrogenase: FD63_08590, FD63_16940; glycine cleavage system T protein (aminomethyltransferase): gcvT; glycine cleavage system H protein: FD63_13590.

[Reaction sequence 3]
(1) L-Serine + L-Homocysteine => L-Cystathionine. L-Serine + L-Homocysteine <=> L-Cystathionine + H2O (R01290, EC 4.2.1.22). Catalysed by cystathionine beta-synthase: FD63_16675.
(2) L-Cystathionine <=> L-Cysteine. L-Cystathionine + H2O <=> L-Cysteine + Ammonia + 2-Oxobutanoate (R01001, EC 4.4.1.1). Catalysed by cystathionine gamma-lyase: FD63_16670.

[Reaction sequence 4 (genes listed for only part of it)]
(1) 3-Phospho-D-glycerate <=> 3-Phosphonooxypyruvate. 3-Phospho-D-glycerate + NAD+ <=> 3-Phosphonooxypyruvate + NADH + H+ (R01513, EC 1.1.1.95). Catalysed by D-3-phosphoglycerate dehydrogenase / 2-oxoglutarate reductase: FD63_07870.
(2) 3-Phosphonooxypyruvate <=> O-Phospho-L-serine. O-Phospho-L-serine + 2-Oxoglutarate <=> 3-Phosphonooxypyruvate + L-Glutamate (R04173, EC 2.6.1.52). Catalysed by phosphoserine aminotransferase: FD63_11285.
(3) O-Phospho-L-serine => L-Serine. Reaction R00582. No gene is listed for this step.

[Further reactions]
Glycine <=> L-Serine. 5,10-Methylenetetrahydrofolate + Glycine + H2O <=> Tetrahydrofolate + L-Serine (R00945, EC 2.1.2.1). Catalysed by glycine hydroxymethyltransferase: glyA (FD63_16170).
L-Serine => Pyruvate. L-Serine <=> Pyruvate + Ammonia (R00220, EC 4.3.1.17, 4.3.1.19). Catalysed by L-serine dehydratase: FD63_13390; threonine dehydratase: FD63_01695, FD63_15335.
Glycine <=> L-2-Amino-3-oxobutanoic acid. Acetyl-CoA + Glycine <=> CoA + L-2-Amino-3-oxobutanoic acid (R00371, EC 2.3.1.29). Catalysed by glycine C-acetyltransferase: FD63_04090.
L-Threonine => 2-Oxobutanoate. L-Threonine <=> 2-Oxobutanoate + Ammonia (R00996, EC 4.3.1.19). Catalysed by threonine dehydratase: FD63_01695, FD63_15335.
L-Threonine => L-2-Amino-3-oxobutanoic acid. L-Threonine + NAD+ <=> L-2-Amino-3-oxobutanoic acid + NADH + H+ (R01465, EC 1.1.1.103). Catalysed by threonine 3-dehydrogenase: FD63_04120.
L-Serine => L-Cysteine. L-Serine + Hydrogen sulfide <=> L-Cysteine + H2O (R00891, EC 4.2.1.22). Catalysed by cystathionine beta-synthase: FD63_16675.
L-Serine => Phosphatidylserine. CDP-diacylglycerol + L-Serine <=> CMP + Phosphatidylserine (R01800, EC 2.7.8.8). Catalysed by CDP-diacylglycerol---serine O-phosphatidyltransferase: FD63_09595, FD63_16450.
L-Serine => L-Tryptophan. L-Serine + Indoleglycerol phosphate <=> L-Tryptophan + D-Glyceraldehyde 3-phosphate + H2O (R02722, EC 4.2.1.20). Catalysed by tryptophan synthase alpha chain: FD63_06870; tryptophan synthase beta chain: FD63_06860.
D-Glycerate <=> Hydroxypyruvate. D-Glycerate + NAD+ <=> Hydroxypyruvate + NADH + H+ (R01388, EC 1.1.1.81). Catalysed by glyoxylate/hydroxypyruvate/2-ketogluconate reductase: FD63_06820.
D-Glycerate <=> Hydroxypyruvate. D-Glycerate + NADP+ <=> Hydroxypyruvate + NADPH + H+ (R01392, EC 1.1.1.79, 1.1.1.81). Catalysed by glyoxylate/hydroxypyruvate/2-ketogluconate reductase: FD63_06820.
D-Glycerate => 2-Phospho-D-glycerate. D-Glycerate + ATP <=> 2-Phospho-D-glycerate + ADP (R08572, EC 2.7.1.165). Catalysed by glycerate 2-kinase: FD63_00470.
2-Phospho-D-glycerate <=> 3-Phospho-D-glycerate (R01518, EC 5.4.2.11). Catalysed by 2,3-bisphosphoglycerate-dependent phosphoglycerate mutase: gpmA (FD63_12780).

Name of this pathway: Glycine, serine and threonine metabolism - Xanthomonas translucens pv. undulosa
KEGG pathway xtn00260
Class: Metabolism > Amino acid metabolism

[Modules complete in this genome]
Cysteine biosynthesis, homocysteine + serine => cysteine (M00338)
Threonine biosynthesis, aspartate => homoserine => threonine (M00018)
Glycine cleavage system (M00621)
